Organism: Magnolia biondii
Source: MapMan bin assignment (PLAZA 5.0)

Genes assigned to this bin (1):
- MBI18_g35070_MAGBIO

MapMan bin: Nucleotide metabolism > purines > GMP biosynthesis > AMP deaminase activities > N6-methylated-AMP deaminase (MAPDA/ADAL)
Identifier: 6.1.2.1.2
Parent bin: Nucleotide metabolism > purines > GMP biosynthesis > AMP deaminase activities
